# Chromatin organisation > post-translational histone modification > histone lysine methylation > class-I histone methyltransferase activities > PRC2 histone methylation complex > associated protein factors > PRC2-VRN-interacting factor (VIN3/VEL)

Organism: Salvia bowleyana
Source: MapMan bin assignment (PLAZA 5.0)

Genes assigned to this bin (2):
- SalBow5G0081
- SalBow5G1676

Identifier: 12.3.3.2.1.2.2
Parent bin: Chromatin organisation > post-translational histone modification > histone lysine methylation > class-I histone methyltransferase activities > PRC2 histone methylation complex > associated protein factors
